Organism: Chaetomium globosum CBS 148.51. Proteins placed by automatic annotation (unreviewed entries).

Member: glycine hydroxymethyltransferase (EC 2.1.2.1). Genes: CHGG_09659 (Q2GQU5)
  (6R)-5,10-methylene-5,6,7,8-tetrahydrofolate + glycine + H2O = (6S)-5,6,7,8-tetrahydrofolate + L-serine [RHEA:15481]
Other members. Genes: CHGG_08675 (Q2GTM9), CHGG_08427 (Q2GUC7), CHGG_04609 (Q2H0T7), CHGG_02499 (Q2HBA5)

Pathway: tetrahydrofolate interconversion (one-carbon metabolism) in Chaetomium globosum CBS 148.51.
